Pathway: Pentose and glucuronate interconversions - Serratia ficaria
KEGG pathway sfj00040
Organism: Serratia ficaria (Prokaryotes > Bacteria > Enterobacteria > Serratia)
Derived from the reference map by orthology, which does not show that the pathway is active here.
Class: Metabolism > Carbohydrate metabolism

[Glucuronate degradation, glucuronate => pyruvate + glyceraldehyde-3P (module M00061, complete in this genome)]
1. D-Glucuronate <=> D-Fructuronate (R01482, EC 5.3.1.12). Catalysed by glucuronate isomerase: uxaC (SAMEA4384070_4285).
2. D-Fructuronate <=> D-Mannonate. D-Mannonate + NAD+ <=> D-Fructuronate + NADH + H+ (R02454, EC 1.1.1.57). Catalysed by fructuronate reductase: por (SAMEA4384070_3352), mtlK_2 (SAMEA4384070_3683).
3. D-Mannonate <=> 2-Dehydro-3-deoxy-D-gluconate. D-Mannonate <=> 2-Dehydro-3-deoxy-D-gluconate + H2O (R05606, EC 4.2.1.8). Catalysed by mannonate dehydratase: uxuA (SAMEA4384070_3351); mannonate dehydratase: rspA (SAMEA4384070_3680).
4. 2-Dehydro-3-deoxy-D-gluconate <=> 2-Dehydro-3-deoxy-6-phospho-D-gluconate. ATP + 2-Dehydro-3-deoxy-D-gluconate <=> ADP + 2-Dehydro-3-deoxy-6-phospho-D-gluconate (R01541, EC 2.7.1.45). Catalysed by 2-dehydro-3-deoxygluconokinase: ydjH_1 (SAMEA4384070_0025), ydjH_5 (SAMEA4384070_4675).
5. 2-Dehydro-3-deoxy-6-phospho-D-gluconate <=> Pyruvate + D-Glyceraldehyde 3-phosphate. 2-Dehydro-3-deoxy-6-phospho-D-gluconate <=> D-Glyceraldehyde 3-phosphate + Pyruvate (R05605, EC 4.1.2.14). Catalysed by 2-dehydro-3-deoxyphosphogluconate aldolase / (4S)-4-hydroxy-2-oxoglutarate aldolase: eda_1 (SAMEA4384070_2810), eda_2 (SAMEA4384070_4460).

[Further reactions]
  UDP-glucose <=> UDP-glucuronate. UDP-glucose + H2O + 2 NAD+ <=> UDP-glucuronate + 2 NADH + 2 H+ (R00286, EC 1.1.1.22). Catalysed by UDPglucose 6-dehydrogenase: tuaD (SAMEA4384070_2748).
  D-Xylulose <=> D-Xylulose 5-phosphate. ATP + D-Xylulose <=> ADP + D-Xylulose 5-phosphate (R01639, EC 2.7.1.17). Catalysed by xylulokinase: xylB_1 (SAMEA4384070_0063), xylB_3 (SAMEA4384070_2618).
  D-Glucose 1-phosphate => UDP-glucose. UTP + D-Glucose 1-phosphate <=> Diphosphate + UDP-glucose (R00289, EC 2.7.7.9). Catalysed by UTP--glucose-1-phosphate uridylyltransferase: galU_1 (SAMEA4384070_1619), galF (SAMEA4384070_1620), galU_2 (SAMEA4384070_2749).
  D-Galacturonate <=> D-Tagaturonate (R01983, EC 5.3.1.12). Catalysed by glucuronate isomerase: uxaC.
  D-Altronate => 2-Dehydro-3-deoxy-D-gluconate. D-Altronate <=> 2-Dehydro-3-deoxy-D-gluconate + H2O (R01540, EC 4.2.1.7). Catalysed by altronate hydrolase: garD_2 (SAMEA4384070_4284).
  L-Gulonate <=> D-Fructuronate. L-Gulonate + NAD+ <=> D-Fructuronate + NADH + H+ (R10848, EC 1.1.1.380). Catalysed by L-gulonate 5-dehydrogenase: gutB_3 (SAMEA4384070_3681).
  3-Dehydro-L-gulonate => 3-Dehydro-L-gulonate 6-phosphate. 3-Dehydro-L-gulonate + ATP <=> 3-Dehydro-L-gulonate 6-phosphate + ADP (R07127, EC 2.7.1.53). Catalysed by L-xylulokinase: lyx (SAMEA4384070_3313).
  L-Xylulose <=> L-Xylulose 5-phosphate. ATP + L-Xylulose <=> ADP + L-Xylulose 5-phosphate (R01901, EC 2.7.1.53). Catalysed by L-xylulokinase: lyx.
  L-Xylulose <=> L-Xylulose 1-phosphate. ATP + L-Xylulose <=> ADP + L-Xylulose 1-phosphate (R01902, EC 2.7.1.5). Catalysed by rhamnulokinase: rhaB (SAMEA4384070_2467).
  L-Xylulose 1-phosphate <=> Glycerone phosphate + Glycolaldehyde (R01785, EC 4.1.2.19). Catalysed by rhamnulose-1-phosphate aldolase: rhaD (SAMEA4384070_2469).
  2,5-Dioxopentanoate => 2-Oxoglutarate. 2,5-Dioxopentanoate + NADP+ + H2O <=> 2-Oxoglutarate + NADPH + H+ (R00264, EC 1.2.1.26). Catalysed by 2,5-dioxopentanoate dehydrogenase: aldH (SAMEA4384070_1861).
  D-Xylose <=> D-Xylulose (R01432, EC 5.3.1.5). Catalysed by xylose isomerase: xylA (SAMEA4384070_0064).
  D-Xylulose <=> D-Lyxose (R01898, EC 5.3.1.15). Catalysed by D-lyxose ketol-isomerase: SAMEA4384070_1067.
  5-Dehydro-4-deoxy-D-glucuronate <=> (4S)-4,6-Dihydroxy-2,5-dioxohexanoate (R04383, EC 5.3.1.17). Catalysed by 4-deoxy-L-threo-5-hexosulose-uronate ketol-isomerase: kduI (SAMEA4384070_2182).
  4-Deoxy-L-threo-hex-4-enopyranuronate <=> 5-Dehydro-4-deoxy-D-glucuronate (R13196, EC 4.2.99.25). Catalysed by unsaturated pyranuronate lyase: SAMEA4384070_2299, SAMEA4384070_3444.
  2-Dehydro-3-deoxy-D-gluconate <=> (4S)-4,6-Dihydroxy-2,5-dioxohexanoate. 2-Dehydro-3-deoxy-D-gluconate + NAD+ <=> (4S)-4,6-Dihydroxy-2,5-dioxohexanoate + NADH + H+ (R01542, EC 1.1.1.127). Catalysed by 2-dehydro-3-deoxy-D-gluconate 5-dehydrogenase: kduD_2 (SAMEA4384070_2181).
  D-Ribulose 5-phosphate <=> D-Xylulose 5-phosphate (R01529, EC 5.1.3.1). Catalysed by ribulose-phosphate 3-epimerase: rpe (SAMEA4384070_4560).
  D-Ribulose <=> D-Ribulose 5-phosphate. ATP + D-Ribulose <=> ADP + D-Ribulose 5-phosphate (R01526, EC 2.7.1.16, 2.7.1.47). Catalysed by L-ribulokinase: araB_1 (SAMEA4384070_2313); D-ribulokinase: araB_2 (SAMEA4384070_4652).
  L-Arabinose <=> L-Ribulose (R01761, EC 5.3.1.4). Catalysed by L-arabinose isomerase: araA (SAMEA4384070_2312).
  L-Ribulose <=> L-Ribulose 5-phosphate. ATP + L-Ribulose <=> ADP + L-Ribulose 5-phosphate (R02439, EC 2.7.1.16). Catalysed by L-ribulokinase: araB_1.
  L-Ribulose 5-phosphate <=> L-Xylulose 5-phosphate (R03244, EC 5.1.3.22). Catalysed by L-ribulose-5-phosphate 3-epimerase: ulaE (SAMEA4384070_3312).
  L-Ribulose 5-phosphate <=> D-Xylulose 5-phosphate (R05850, EC 5.1.3.4). Catalysed by L-ribulose-5-phosphate 4-epimerase: araD_1 (SAMEA4384070_2688), araD_2 (SAMEA4384070_3311).
  D-Arabitol <=> D-Xylulose. D-Arabitol + NAD+ <=> D-Xylulose + NADH + H+ (R05604, EC 1.1.1.11). Catalysed by D-arabinitol 4-dehydrogenase: mtlK_1 (SAMEA4384070_2617).

[Modules complete in this genome]
  Glucuronate degradation, glucuronate => pyruvate + glyceraldehyde-3P (M00061)
